# Efferocytosis - Methylobacterium radiotolerans
KEGG pathway mrd04148
Organism: Methylobacterium radiotolerans (Prokaryotes > Bacteria > Alphaproteobacteria > Methylobacterium)
Projected from a reference pathway through KEGG orthologs, so not all of it need apply to this organism.
Class: Cellular Processes > Transport and catabolism

Genes:
  Mrad2831_2470: arginase [K01476; EC 3.5.3.1]
  Mrad2831_4404: Ornithine decarboxylase [K01581; EC 4.1.1.17]
  Mrad2831_4655: Ornithine decarboxylase [K01581; EC 4.1.1.17]
  Mrad2831_0463: ubiquinol-cytochrome c reductase, iron-sulfur subunit [K00411; EC 7.1.1.8]
